Ubiquinone biosynthesis in Luteimonas granuli

Class: Cofactor biosynthesis. Proteins placed by automatic annotation (unreviewed entries).

Member: 4-hydroxybenzoate polyprenyltransferase (EC 2.5.1.39). Genes: ubiA (FPZ22_07620, A0A518N4D9)
  all-trans-octaprenyl diphosphate + 4-hydroxybenzoate = 4-hydroxy-3-(all-trans-octaprenyl)benzoate + diphosphate [RHEA:27782]
Member: 2-methoxy-6-polyprenyl-1,4-benzoquinol methylase (EC 2.1.1.201); demethylmenaquinone methyltransferase (EC 2.1.1.163). Genes: ubiE (FPZ22_08695, A0A518N4W7)
  a 2-methoxy-6-(all-trans-polyprenyl)benzene-1,4-diol + S-adenosyl-L-methionine = a 5-methoxy-2-methyl-3-(all-trans-polyprenyl)benzene-1,4-diol + S-adenosyl-L-homocysteine + H(+) [RHEA:28286]
  a 2-demethylmenaquinol + S-adenosyl-L-methionine = a menaquinol + S-adenosyl-L-homocysteine + H(+) [RHEA:42640]
Member: 3-demethoxyubiquinol 3-hydroxylase (EC 1.14.99.60). Genes: coq7 (FPZ22_05205, A0A518N7E5)
  a 5-methoxy-2-methyl-3-(all-trans-polyprenyl)benzene-1,4-diol + AH2 + O2 = a 3-demethylubiquinol + A + H2O [RHEA:50908]
Other members. Genes: ubiV (FPZ22_05755, A0A518N3E6), ubiU (FPZ22_05750, A0A518N3F9), ubiK (FPZ22_06645, A0A518N3V7), ubiB (FPZ22_06700, A0A518N3W9), FPZ22_10430 (A0A518N5T3), ubiH (FPZ22_10425, A0A518N5T4)
